O-Antigen nucleotide sugar biosynthesis - Desulfovibrio falkowii
KEGG pathway dfk00541
Organism: Desulfovibrio falkowii (Prokaryotes > Bacteria > Thermodesulfobacteriota > Desulfovibrio)
Projected from a reference pathway through KEGG orthologs, so not all of it need apply to this organism.
Only part of this genome's gene assignments is listed here.
Class: Metabolism > Glycan biosynthesis and metabolism

Reactions:
ADP-D-glycero-beta-D-manno-heptose <=> ADP-L-glycero-beta-D-manno-heptose (R05176, EC 5.1.3.20). Catalysed by ADP-L-glycero-D-manno-heptose 6-epimerase: rfaD (ACF3NB_00300).
dTDP-glucose => dTDP-4-oxo-6-deoxy-D-glucose. dTDP-glucose <=> dTDP-4-oxo-6-deoxy-D-glucose + H2O (R06513, EC 4.2.1.46). Catalysed by dTDP-glucose 4,6-dehydratase: rfbB (ACF3NB_08380).
D-Glucose 1-phosphate <=> CDP-glucose. CTP + D-Glucose 1-phosphate <=> Diphosphate + CDP-glucose (R00956, EC 2.7.7.33). Catalysed by glucose-1-phosphate cytidylyltransferase: rfbF (ACF3NB_06670).
GDP-mannose => GDP-4-dehydro-6-deoxy-D-mannose. GDP-mannose <=> GDP-4-dehydro-6-deoxy-D-mannose + H2O (R00888, EC 4.2.1.47). Catalysed by GDPmannose 4,6-dehydratase: gmd (ACF3NB_09000).
N-Acetyl-alpha-D-glucosamine 1-phosphate => UDP-N-acetyl-alpha-D-glucosamine. UTP + N-Acetyl-alpha-D-glucosamine 1-phosphate <=> Diphosphate + UDP-N-acetyl-alpha-D-glucosamine (R00416, EC 2.7.7.23). Catalysed by bifunctional UDP-N-acetylglucosamine pyrophosphorylase / glucosamine-1-phosphate N-acetyltransferase: glmU (ACF3NB_01685).

Modules complete in this genome:
ADP-LDmanHep biosynthesis, sedoheptulose-7P => ADP-LDmanHep (M00064)
